Molybdopterin biosynthesis in Corynebacterium diphtheriae NCTC11397

Genome GCF_001457455.1 (Actinomycetota); 10 of 12 orthologous groups present.

- ModA, ABC-type molybdate transport system, periplasmic component (COG0725): AT687_RS02095 (WP_014318665.1, 249 aa)
- ModB, ABC-type molybdate transport system, permease component (COG4149): AT687_RS02035 (WP_014318658.1, 635 aa)
- MoaA, GTP 3',8-cyclase MoaA (COG2896; EC 4.1.99.22): AT687_RS02090 (WP_014318664.1, 355 aa)
  GTP + AH2 + S-adenosyl-L-methionine = (8S)-3',8-cyclo-7,8-dihydroguanosine 5'-triphosphate + 5'-deoxyadenosine + L-methionine + A + H(+)
- MoaC, Molybdenum cofactor biosynthesis enzyme MoaC (COG0315; EC 4.6.1.17): AT687_RS02080 (WP_014310008.1, 155 aa)
  (8S)-3',8-cyclo-7,8-dihydroguanosine 5'-triphosphate = cyclic pyranopterin phosphate + diphosphate
- MoaE, Molybdopterin synthase catalytic subunit MoaE (COG0314; EC 2.8.1.12): AT687_RS12885 (WP_227889299.1, 174 aa)
  2 [molybdopterin-synthase sulfur-carrier protein]-C-terminal-Gly-aminoethanethioate + cyclic pyranopterin phosphate + H2O = molybdopterin + 2 [molybdopterin-synthase sulfur-carrier protein]-C-terminal Gly-Gly + 2 H(+)
- MoaD, Molybdopterin synthase sulfur carrier subunit MoaD (COG1977; EC 2.8.1.12): AT687_RS02030 (WP_014318657.1, 89 aa)
  2 [molybdopterin-synthase sulfur-carrier protein]-C-terminal-Gly-aminoethanethioate + cyclic pyranopterin phosphate + H2O = molybdopterin + 2 [molybdopterin-synthase sulfur-carrier protein]-C-terminal Gly-Gly + 2 H(+)
- MobA, Molybdopterin-guanine dinucleotide biosynthesis protein A (COG0746; EC 2.7.7.77): AT687_RS02075 (WP_021334864.1, 201 aa)
  Mo-molybdopterin + GTP + H(+) = Mo-molybdopterin guanine dinucleotide + diphosphate
- ThiF, Molybdopterin biosynthesis adenylyltransferase (COG0476; EC 2.7.7.80): AT687_RS00185 (WP_014302659.1, 336 aa), AT687_RS02020 (WP_014318655.1, 352 aa)
  [molybdopterin-synthase sulfur-carrier protein]-C-terminal Gly-Gly + ATP + H(+) = [molybdopterin-synthase sulfur-carrier protein]-C-terminal Gly-Gly-AMP + diphosphate
- MoeA, Molybdopterin Mo-transferase (COG0303; EC 2.10.1.1): AT687_RS02085 (WP_227889263.1, 415 aa), AT687_RS02100 (WP_222149835.1, 249 aa), AT687_RS03735 (WP_003850757.1, 421 aa)
  adenylyl-molybdopterin + molybdate = Mo-molybdopterin + AMP + H(+)
- MoaB, Molybdopterin adenylyltransferase MoaB/MogA (COG0521; EC 2.7.7.75): AT687_RS02070 (WP_014310006.1, 169 aa), AT687_RS03705 (WP_014306681.1, 195 aa)
  molybdopterin + ATP + H(+) = adenylyl-molybdopterin + diphosphate
Not found in this genome: ModC (COG4148), MobB (COG1763)
